A KEGG organism pathway
Organism: Sinimarinibacterium sp. NLF-5-8 (Prokaryotes > Bacteria > other Gammaproteobacteria > Sinimarinibacterium)
The steps and any description are KEGG's general ones. This genome's genes are matched to them by orthology.

Reactions:
  (5S,6S)-6-Amino-5-hydroxycyclohexa-1,3-diene-1-carboxylate <=> (1R,6S)-6-Amino-5-oxocyclohex-2-ene-1-carboxylate (R09707, EC 5.3.3.17). Catalysed by trans-2,3-dihydro-3-hydroxyanthranilate isomerase: GT972_12045.
  Chorismate => Anthranilate. Chorismate + L-Glutamine <=> Anthranilate + Pyruvate + L-Glutamate (R00986, EC 4.1.3.27). Catalysed by anthranilate synthase component I: GT972_14070; anthranilate synthase component II: GT972_01315.

The pathway described above: Phenazine biosynthesis - Sinimarinibacterium sp. NLF-5-8
KEGG pathway sini00405
Class: Metabolism > Biosynthesis of other secondary metabolites
